3-deoxy-D-manno-octulosonate biosynthesis in Sterolibacterium denitrificans

Class: Carbohydrate biosynthesis. Proteins placed by automatic annotation (unreviewed entries).

Sub-pathway: 3-deoxy-D-manno-octulosonate from D-ribulose 5-phosphate
Step 2 of 3: 3-deoxy-8-phosphooctulonate synthase (EC 2.5.1.55). Genes: kdsA (SDENCHOL_20321, A0A7Z7HS58)
  D-arabinose 5-phosphate + phosphoenolpyruvate + H2O = 3-deoxy-alpha-D-manno-2-octulosonate-8-phosphate + phosphate [RHEA:14053]
